pyrimidine deoxyribonucleotides dephosphorylation

Organism: Brassica rapa ssp. Pekinensis
Source: ChinesecabbageCyc enzyme list, placed on PMN pathways by enzyme name (computationally predicted pathway/genome database)

Identifier: PWY-7206
Pathway class: Metabolic Clusters; Pyrimidine Deoxyribonucleoside Degradation
Evidence in the reference record: experimental

Reactions in order:
1. 5-hydroxy-CTP + H2O => 5-hydroxy-CMP + diphosphate + H+ (EC 3.6.1; RXN-14188)
   no enzyme is linked to this step in the database
2. dUTP + H2O => H+ + dUMP + diphosphate (EC 3.6.1.23, 3.6.1.9; DUTP-PYROP-RXN)
   enzyme: dUTP diphosphatase, encoded by BRAA06G020530.3.5C
3. dCTP + H2O => H+ + dCMP + diphosphate (EC 3.6.1.9, 3.6.1.12, 3.6.1.65; DCTP-PYROPHOSPHATASE-RXN)
   enzyme: dCTP pyrophosphohydrolase, encoded by BRAA07G007850.3.5C

Genes (2): BRAA06G020530.3.5C, BRAA07G007850.3.5C
